Organism: Planococcus halotolerans. Proteins placed by automatic annotation (unreviewed entries).

Sub-pathway: L-isoleucine from 2-oxobutanoate
Step 1 of 4: acetolactate synthase (EC 2.2.1.6). Genes: DP120_16580 (A0A365KK91), DP120_16575 (A0A365KK95)
  2 pyruvate + H(+) = (2S)-2-acetolactate + CO2 [RHEA:25249]
Step 2 of 4: ketol-acid reductoisomerase (NADP(+)) (EC 1.1.1.86); ketol-acid reductoisomerase [NAD(P)(+)] (EC 1.1.1.383). Genes: ilvC (DP120_16585, A0A365KKG4)
  (2R)-2,3-dihydroxy-3-methylbutanoate + NADP(+) = (2S)-2-acetolactate + NADPH + H(+) [RHEA:22068]
  (2R,3R)-2,3-dihydroxy-3-methylpentanoate + NADP(+) = (S)-2-ethyl-2-hydroxy-3-oxobutanoate + NADPH + H(+) [RHEA:13493]
Step 3 of 4: dihydroxy-acid dehydratase (EC 4.2.1.9). Genes: ilvD (DP120_10020, A0A365KXA5)
  (2R,3R)-2,3-dihydroxy-3-methylpentanoate = (S)-3-methyl-2-oxopentanoate + H2O [RHEA:27694]
  (2R)-2,3-dihydroxy-3-methylbutanoate = 3-methyl-2-oxobutanoate + H2O [RHEA:24809]
Step 4 of 4: branched-chain-amino-acid transaminase (EC 2.6.1.42). Genes: ilvE (DP120_16570, A0A365KKH0)
  L-leucine + 2-oxoglutarate = 4-methyl-2-oxopentanoate + L-glutamate [RHEA:18321]
  L-valine + 2-oxoglutarate = 3-methyl-2-oxobutanoate + L-glutamate [RHEA:24813]
  L-isoleucine + 2-oxoglutarate = (S)-3-methyl-2-oxopentanoate + L-glutamate [RHEA:24801]

Pathway: L-isoleucine biosynthesis (amino-acid biosynthesis) in Planococcus halotolerans.
